Peptidoglycan biosynthesis in Chryseobacterium rhizoplanae

Class: Cell wall biogenesis. Proteins placed by automatic annotation (unreviewed entries).

Member: D-alanine--D-alanine ligase (EC 6.3.2.4). Genes: ddl (SAMN06265171_11660, A0A521FLI4)
  2 D-alanine + ATP = D-alanyl-D-alanine + ADP + phosphate + H(+) [RHEA:11224]
Member: UDP-N-acetylmuramate dehydrogenase (EC 1.3.1.98). Genes: murB (SAMN06265171_103270, A0A521CQF2)
  UDP-N-acetyl-alpha-D-muramate + NADP(+) = UDP-N-acetyl-3-O-(1-carboxyvinyl)-alpha-D-glucosamine + NADPH + H(+) [RHEA:12248]
Member: glutamate racemase (EC 5.1.1.3). Genes: murI (SAMN06265171_11655, A0A521FJ86)
  L-glutamate = D-glutamate [RHEA:12813]
Member: UDP-N-acetylmuramoyl-L-alanine--D-glutamate ligase (EC 6.3.2.9). Genes: murD (SAMN06265171_102652, A0A521CAM5)
  UDP-N-acetyl-alpha-D-muramoyl-L-alanine + D-glutamate + ATP = UDP-N-acetyl-alpha-D-muramoyl-L-alanyl-D-glutamate + ADP + phosphate + H(+) [RHEA:16429]
Member: UDP-N-acetylglucosamine 1-carboxyvinyltransferase (EC 2.5.1.7). Genes: murA (SAMN06265171_103254, A0A521CQ20)
  phosphoenolpyruvate + UDP-N-acetyl-alpha-D-glucosamine = UDP-N-acetyl-3-O-(1-carboxyvinyl)-alpha-D-glucosamine + phosphate [RHEA:18681]
Member: UDP-N-acetylmuramate--L-alanine ligase (EC 6.3.2.8). Genes: murC (SAMN06265171_102649, A0A521CAI6)
  UDP-N-acetyl-alpha-D-muramate + L-alanine + ATP = UDP-N-acetyl-alpha-D-muramoyl-L-alanine + ADP + phosphate + H(+) [RHEA:23372]
Member: UDP-N-acetylmuramoyl-L-alanyl-D-glutamate--2,6-diaminopimelate ligase (EC 6.3.2.13). Genes: murE (SAMN06265171_102654, A0A521CAQ6)
  UDP-N-acetyl-alpha-D-muramoyl-L-alanyl-D-glutamate + meso-2,6-diaminopimelate + ATP = UDP-N-acetyl-alpha-D-muramoyl-L-alanyl-gamma-D-glutamyl-meso-2,6-diaminopimelate + ADP + phosphate + H(+) [RHEA:23676]
Member: peptidoglycan glycosyltransferase (EC 2.4.99.28). Genes: mtgA (SAMN06265171_11555, A0A521FJ68)
  [GlcNAc-(1->4)-Mur2Ac(oyl-L-Ala-gamma-D-Glu-L-Lys-D-Ala-D-Ala)](n)-di-trans,octa-cis-undecaprenyl diphosphate + beta-D-GlcNAc-(1->4)-Mur2Ac(oyl-L-Ala-gamma-D-Glu-L-Lys-D-Ala-D-Ala)-di-trans,octa-cis-undecaprenyl diphosphate = [GlcNAc-(1->4)-Mur2Ac(oyl-L-Ala-gamma-D-Glu-L-Lys-D-Ala-D-Ala)](n+1)-di-trans,octa-cis-undecaprenyl diphosphate + di-trans,octa-cis-undecaprenyl diphosphate + H(+) [RHEA:23708]
Member: UDP-N-acetylmuramoyl-tripeptide--D-alanyl-D-alanine ligase (EC 6.3.2.10). Genes: murF (SAMN06265171_106190, A0A521DX41)
  D-alanyl-D-alanine + UDP-N-acetyl-alpha-D-muramoyl-L-alanyl-gamma-D-glutamyl-meso-2,6-diaminopimelate + ATP = UDP-N-acetyl-alpha-D-muramoyl-L-alanyl-gamma-D-glutamyl-meso-2,6-diaminopimeloyl-D-alanyl-D-alanine + ADP + phosphate + H(+) [RHEA:28374]
Member: phospho-N-acetylmuramoyl-pentapeptide-transferase (EC 2.7.8.13). Genes: mraY (SAMN06265171_102653, A0A521CCG5)
  UDP-N-acetyl-alpha-D-muramoyl-L-alanyl-gamma-D-glutamyl-meso-2,6-diaminopimeloyl-D-alanyl-D-alanine + di-trans,octa-cis-undecaprenyl phosphate = di-trans,octa-cis-undecaprenyl diphospho-N-acetyl-alpha-D-muramoyl-L-alanyl-D-glutamyl-meso-2,6-diaminopimeloyl-D-alanyl-D-alanine + UMP [RHEA:28386]
Member: undecaprenyldiphospho-muramoylpentapeptide beta-N-acetylglucosaminyltransferase (EC 2.4.1.227). Genes: murG (SAMN06265171_102650, A0A521CAE9)
  di-trans,octa-cis-undecaprenyl diphospho-N-acetyl-alpha-D-muramoyl-L-alanyl-D-glutamyl-meso-2,6-diaminopimeloyl-D-alanyl-D-alanine + UDP-N-acetyl-alpha-D-glucosamine = di-trans,octa-cis-undecaprenyl diphospho-[N-acetyl-alpha-D-glucosaminyl-(1->4)]-N-acetyl-alpha-D-muramoyl-L-alanyl-D-glutamyl-meso-2,6-diaminopimeloyl-D-alanyl-D-alanine + UDP + H(+) [RHEA:31227]
Other members. Genes: SAMN06265171_10873 (A0A521EHN8)
